UDP-alpha-D-xylose biosynthesis in Burkholderia ambifaria AMMD

Class: Nucleotide-sugar biosynthesis. Proteins placed by automatic annotation (unreviewed entries).

Other members. Genes: Bamb_6481 (Q0B1E8), Bamb_5641 (Q0B3T5), Bamb_0149 (Q0BJG3)
